Protein translocation > nucleus > nucleocytoplasmic transport > nuclear pore complex (NPC) > inner ring > scaffold nucleoporin (NUP205)
Oryza sativa ssp. indica, MapMan bin assignment (PLAZA 5.0)

Identifier: 23.5.1.1.2.1
Parent bin: Protein translocation > nucleus > nucleocytoplasmic transport > nuclear pore complex (NPC) > inner ring

Genes assigned to this bin (1):
- OsR498G0203174000.01
